Cell wall organisation > pectin > homogalacturonan > biosynthesis > GAUT1:GAUT7 galacturonosyltransferase heterodimer > component GAUT1
Lactuca sativa, MapMan bin assignment (PLAZA 5.0)

Identifier: 21.3.1.1.1.1
Parent bin: Cell wall organisation > pectin > homogalacturonan > biosynthesis > GAUT1:GAUT7 galacturonosyltransferase heterodimer

Genes assigned to this bin (2):
- Lsat_1_v5_gn_3_135300
- Lsat_1_v5_gn_4_37380
